Peptidoglycan biosynthesis in Micromonospora yangpuensis

Class: Cell wall biogenesis. Proteins placed by automatic annotation (unreviewed entries).

Member: D-alanine--D-alanine ligase (EC 6.3.2.4). Genes: ddl (GA0070617_0125, A0A1C6TWI5), ddl (GA0070617_1741, A0A1C6UBH4)
  2 D-alanine + ATP = D-alanyl-D-alanine + ADP + phosphate + H(+) [RHEA:11224]
Member: UDP-N-acetylmuramate dehydrogenase (EC 1.3.1.98). Genes: murB (GA0070617_5349, A0A1C6VD70)
  UDP-N-acetyl-alpha-D-muramate + NADP(+) = UDP-N-acetyl-3-O-(1-carboxyvinyl)-alpha-D-glucosamine + NADPH + H(+) [RHEA:12248]
Member: UDP-N-acetylglucosamine 1-carboxyvinyltransferase (EC 2.5.1.7). Genes: murA (GA0070617_4235, A0A1C6V129), murA (GA0070617_4832, A0A1C6V7C8)
  phosphoenolpyruvate + UDP-N-acetyl-alpha-D-glucosamine = UDP-N-acetyl-3-O-(1-carboxyvinyl)-alpha-D-glucosamine + phosphate [RHEA:18681]
Member: UDP-N-acetylmuramate--L-alanine ligase (EC 6.3.2.8). Genes: murC (GA0070617_4132, A0A1C6UZR4)
  UDP-N-acetyl-alpha-D-muramate + L-alanine + ATP = UDP-N-acetyl-alpha-D-muramoyl-L-alanine + ADP + phosphate + H(+) [RHEA:23372]
Member: UDP-N-acetylmuramoyl-L-alanyl-D-glutamate--2,6-diaminopimelate ligase (EC 6.3.2.13). Genes: murE (GA0070617_4137, A0A1C6UZY4)
  UDP-N-acetyl-alpha-D-muramoyl-L-alanyl-D-glutamate + meso-2,6-diaminopimelate + ATP = UDP-N-acetyl-alpha-D-muramoyl-L-alanyl-gamma-D-glutamyl-meso-2,6-diaminopimelate + ADP + phosphate + H(+) [RHEA:23676]
Member: UDP-N-acetylmuramoyl-tripeptide--D-alanyl-D-alanine ligase (EC 6.3.2.10). Genes: murF (GA0070617_4136, A0A1C6UZR2)
  D-alanyl-D-alanine + UDP-N-acetyl-alpha-D-muramoyl-L-alanyl-gamma-D-glutamyl-meso-2,6-diaminopimelate + ATP = UDP-N-acetyl-alpha-D-muramoyl-L-alanyl-gamma-D-glutamyl-meso-2,6-diaminopimeloyl-D-alanyl-D-alanine + ADP + phosphate + H(+) [RHEA:28374]
Member: phospho-N-acetylmuramoyl-pentapeptide-transferase (EC 2.7.8.13). Genes: mraY (GA0070617_4135, A0A1C6UZW2)
  UDP-N-acetyl-alpha-D-muramoyl-L-alanyl-gamma-D-glutamyl-meso-2,6-diaminopimeloyl-D-alanyl-D-alanine + di-trans,octa-cis-undecaprenyl phosphate = di-trans,octa-cis-undecaprenyl diphospho-N-acetyl-alpha-D-muramoyl-L-alanyl-D-glutamyl-meso-2,6-diaminopimeloyl-D-alanyl-D-alanine + UMP [RHEA:28386]
Member: undecaprenyldiphospho-muramoylpentapeptide beta-N-acetylglucosaminyltransferase (EC 2.4.1.227). Genes: murG (GA0070617_4133, A0A1C6UZU9)
  di-trans,octa-cis-undecaprenyl diphospho-N-acetyl-alpha-D-muramoyl-L-alanyl-D-glutamyl-meso-2,6-diaminopimeloyl-D-alanyl-D-alanine + UDP-N-acetyl-alpha-D-glucosamine = di-trans,octa-cis-undecaprenyl diphospho-[N-acetyl-alpha-D-glucosaminyl-(1->4)]-N-acetyl-alpha-D-muramoyl-L-alanyl-D-glutamyl-meso-2,6-diaminopimeloyl-D-alanyl-D-alanine + UDP + H(+) [RHEA:31227]
Member: lipid II isoglutaminyl synthase (glutamine-hydrolyzing) (EC 6.3.5.13); glutaminase (EC 3.5.1.2). Genes: gatD (GA0070617_4143, A0A1C6UZZ7)
  beta-D-GlcNAc-(1->4)-Mur2Ac(oyl-L-Ala-gamma-D-Glu-L-Lys-D-Ala-D-Ala)-di-trans,octa-cis-undecaprenyl diphosphate + L-glutamine + ATP + H2O = beta-D-GlcNAc-(1->4)-Mur2Ac(oyl-L-Ala-D-isoglutaminyl-L-Lys-D-Ala-D-Ala)-di-trans,octa-cis-undecaprenyl diphosphate + L-glutamate + ADP + phosphate + H(+) [RHEA:57928]
  L-glutamine + H2O = L-glutamate + NH4(+) [RHEA:15889]
Member: lipid II isoglutaminyl synthase (glutamine-hydrolyzing) (EC 6.3.5.13). Genes: murT (GA0070617_4142, A0A1C6V057)
  beta-D-GlcNAc-(1->4)-Mur2Ac(oyl-L-Ala-gamma-D-Glu-L-Lys-D-Ala-D-Ala)-di-trans,octa-cis-undecaprenyl diphosphate + L-glutamine + ATP + H2O = beta-D-GlcNAc-(1->4)-Mur2Ac(oyl-L-Ala-D-isoglutaminyl-L-Lys-D-Ala-D-Ala)-di-trans,octa-cis-undecaprenyl diphosphate + L-glutamate + ADP + phosphate + H(+) [RHEA:57928]
  beta-D-GlcNAc-(1->4)-Mur2Ac(oyl-L-Ala-gamma-D-Glu-L-Lys-D-Ala-D-Ala)-di-trans,octa-cis-undecaprenyl diphosphate + ATP = beta-D-GlcNAc-(1->4)-Mur2Ac(oyl-L-Ala-gamma-D-O-P-Glu-L-Lys-D-Ala-D-Ala)-di-trans,octa-cis-undecaprenyl diphosphate + ADP [RHEA:59488]
  beta-D-GlcNAc-(1->4)-Mur2Ac(oyl-L-Ala-gamma-D-O-P-Glu-L-Lys-D-Ala-D-Ala)-di-trans,octa-cis-undecaprenyl diphosphate + NH4(+) = beta-D-GlcNAc-(1->4)-Mur2Ac(oyl-L-Ala-D-isoglutaminyl-L-Lys-D-Ala-D-Ala)-di-trans,octa-cis-undecaprenyl diphosphate + phosphate + H(+) [RHEA:57932]
Member: UDP-N-acetyl-alpha-D-muramoyl-L-alanyl-L-glutamate epimerase (EC 5.1.1.23). Genes: murL (GA0070617_3913, A0A1C6UYA2)
  UDP-N-acetyl-alpha-D-muramoyl-L-alanyl-L-glutamate + ATP + H2O = UDP-N-acetyl-alpha-D-muramoyl-L-alanyl-D-glutamate + AMP + diphosphate + H(+) [RHEA:58812]
Member: UDP-N-acetylmuramoyl-L-alanine--L-glutamate ligase (EC 6.3.2.53). Genes: murD2 (GA0070617_3912, A0A1C6UXL2)
  UDP-N-acetyl-alpha-D-muramoyl-L-alanine + L-glutamate + ATP = UDP-N-acetyl-alpha-D-muramoyl-L-alanyl-L-glutamate + ADP + phosphate + H(+) [RHEA:58816]
Other members. Genes: GA0070617_1507 (A0A1C6U908), GA0070617_1508 (A0A1C6U9E7), GA0070617_3263 (A0A1C6URF9)
